Pathway: RNA degradation - Kytococcus sedentarius
KEGG pathway kse03018
Organism: Kytococcus sedentarius (Prokaryotes > Bacteria > Actinomycetota > Kytococcus)
Genes are placed on KEGG's reference pathway by orthology. The organism may not use every step.
Only part of this genome's gene assignments is listed here.
Class: Genetic Information Processing > Folding, sorting and degradation

## Genes
* Ksed_03530: polyphosphate kinase [K00937; EC 2.7.4.1]
* Ksed_09250: guanosine pentaphosphate synthetase I/polynucleotide phosphorylase [K00962; EC 2.7.7.8]
* Ksed_26890: tRNA adenylyltransferase [K00970; EC 2.7.7.19]
* Ksed_07040: enolase [K01689; EC 4.2.1.11]
* Ksed_06850: ATP-dependent DNA helicase RecQ [K03654; EC 5.6.2.4]
* Ksed_07570: chaperonin GroL [K04077; EC 5.6.1.7]
* Ksed_21770: chaperonin GroL [K04077; EC 5.6.1.7]
* Ksed_11530: RNAse G [K08300; EC 3.1.26.12]
* Ksed_03430: uncharacterized conserved protein [K22468; EC 2.7.4.34]
* Ksed_19510: uncharacterized conserved protein [K22468; EC 2.7.4.34]
